KDO(2)-lipid A biosynthesis in Paracoccus shanxieyensis

Class: Glycolipid biosynthesis. Proteins placed by automatic annotation (unreviewed entries).

Other members. Genes: acpP (GL284_03790, A0A6L6IYF9)
